Organism: Streptomyces auratus AGR0001. Proteins placed by automatic annotation (unreviewed entries).

Member: pyridoxal 5'-phosphate synthase (glutamine hydrolyzing) (EC 4.3.3.6). Genes: pdxS (SU9_005320, J2JRZ7)
  aldehydo-D-ribose 5-phosphate + D-glyceraldehyde 3-phosphate + L-glutamine = pyridoxal 5'-phosphate + L-glutamate + phosphate + 3 H2O + H(+) [RHEA:31507]
Member: pyridoxal 5'-phosphate synthase (glutamine hydrolyzing) (EC 4.3.3.6); glutaminase (EC 3.5.1.2). Genes: pdxT (SU9_005315, J1RXC9)
  aldehydo-D-ribose 5-phosphate + D-glyceraldehyde 3-phosphate + L-glutamine = pyridoxal 5'-phosphate + L-glutamate + phosphate + 3 H2O + H(+) [RHEA:31507]
  L-glutamine + H2O = L-glutamate + NH4(+) [RHEA:15889]

Pathway: pyridoxal 5'-phosphate biosynthesis (cofactor biosynthesis) in Streptomyces auratus AGR0001.
